# Base excision repair - Pseudomonas tensinigenes
KEGG pathway ptz03410
Organism: Pseudomonas tensinigenes (Prokaryotes > Bacteria > other Gammaproteobacteria > Pseudomonas)
Derived from the reference map by orthology, which does not show that the pathway is active here.
Class: Genetic Information Processing > Replication and repair

## Genes
* nth (HU718_024365): endonuclease III [K10773; EC 3.2.2.-, 4.2.99.18]
* ung (HU718_007915): uracil-DNA glycosylase [K03648; EC 3.2.2.27]
* mutY (HU718_002635): A/G-specific adenine glycosylase [K03575; EC 3.2.2.31]
* HU718_026855: DNA-3-methyladenine glycosylase [K03652; EC 3.2.2.21]
* mutM (HU718_028790): bifunctional DNA-formamidopyrimidine glycosylase/DNA-(apurinic or apyrimidinic site) lyase [K10563; EC 3.2.2.23, 4.2.99.18]
* HU718_018255: DNA-3-methyladenine glycosylase [K01247; EC 3.2.2.21]
* HU718_023725: DNA-3-methyladenine glycosylase 2 family protein [K01247; EC 3.2.2.21]
* HU718_001100: DNA-3-methyladenine glycosylase I [K01246; EC 3.2.2.20]
* crc (HU718_000145): catabolite repression control protein Crc [K01142; EC 3.1.11.2]
* xth (HU718_010640): exodeoxyribonuclease III [K01142; EC 3.1.11.2]
* xthA (HU718_019490): exodeoxyribonuclease III [K01142; EC 3.1.11.2]
* polA (HU718_001350): DNA polymerase I [K02335; EC 2.7.7.7]
* recJ (HU718_006295): single-stranded-DNA-specific exonuclease RecJ [K07462; EC 3.1.-.-]
* ligA (HU718_010290): NAD-dependent DNA ligase LigA [K01972; EC 6.5.1.2]
* ligB (HU718_028380): NAD-dependent DNA ligase LigB [K01972; EC 6.5.1.2]
